Lipid IV(A) biosynthesis in Thermaurantimonas aggregans

Class: Glycolipid biosynthesis. Proteins placed by automatic annotation (unreviewed entries).

Sub-pathway: lipid IV(A) from (3R)-3-hydroxytetradecanoyl-[acyl-carrier-protein] and UDP-N-acetyl-alpha-D-glucosamine
Step 1 of 6: acyl-[acyl-carrier-protein]--UDP-N-acetylglucosamine O-acyltransferase (EC 2.3.1.129). Genes: lpxA (JCM31826_21750, A0A401XP09)
  a (3R)-hydroxyacyl-[ACP] + UDP-N-acetyl-alpha-D-glucosamine = a UDP-3-O-[(3R)-3-hydroxyacyl]-N-acetyl-alpha-D-glucosamine + holo-[ACP] [RHEA:67812]
Step 2 of 6: UDP-3-O-acyl-N-acetylglucosamine deacetylase (EC 3.5.1.108); 3-hydroxyacyl-[acyl-carrier-protein] dehydratase (EC 4.2.1.59). Genes: fabZ (JCM31826_21760, A0A401XNT8)
  a UDP-3-O-[(3R)-3-hydroxyacyl]-N-acetyl-alpha-D-glucosamine + H2O = a UDP-3-O-[(3R)-3-hydroxyacyl]-alpha-D-glucosamine + acetate [RHEA:67816]
  a (3R)-hydroxyacyl-[ACP] = a (2E)-enoyl-[ACP] + H2O [RHEA:13097]

Not placed at a step:
Other members. Genes: lpxK (JCM31826_05010, A0A401XJ19)
